Path2Models BMID000000141277: Drug metabolism - cytochrome P450
Organism: Culex quinquefasciatus
34 reactions and 22 genes.
The model assigns no subsystems; reactions are grouped by the KEGG pathway of their KEGG reaction, so a group may be only a fragment of its pathway. Arrows are two-way because the pipeline did not curate directions.

1. R08269, EC 1.14.14.1
   Hydroxytamoxifen <-> Endoxifen  (intracellular)
   Genes: CpipJ_CPIJ010175 or CpipJ_CPIJ010539 or CpipJ_CPIJ010541 or CpipJ_CPIJ010544 or CpipJ_CPIJ012470

2. R08277, EC 1.14.14.1
   4-hydroxycyclophosphamide <-> 4-Ketocyclophosphamide  (intracellular)
   Genes: CpipJ_CPIJ010175 or CpipJ_CPIJ010539 or CpipJ_CPIJ010541 or CpipJ_CPIJ010544 or CpipJ_CPIJ012470

3. R08276, EC 1.14.14.1
   chloroacetaldehyde + Dechloroethylcyclophosphamide <-> cyclophosphamide  (intracellular)
   Genes: CpipJ_CPIJ010175 or CpipJ_CPIJ010539 or CpipJ_CPIJ010541 or CpipJ_CPIJ010544 or CpipJ_CPIJ012470

4. R08275, EC 1.14.14.1
   H2O + 4-hydroxycyclophosphamide + NADP(+) <-> H(+) + cyclophosphamide + dioxygen + NADPH  (intracellular)
   Genes: CpipJ_CPIJ010175 or CpipJ_CPIJ010539 or CpipJ_CPIJ010541 or CpipJ_CPIJ010544 or CpipJ_CPIJ012470

5. R08271, EC 1.14.14.1
   H2O + NADP(+) + alpha-Hydroxytamoxifen <-> H(+) + tamoxifen + dioxygen + NADPH  (intracellular)
   Genes: CpipJ_CPIJ010175 or CpipJ_CPIJ010539 or CpipJ_CPIJ010541 or CpipJ_CPIJ010544 or CpipJ_CPIJ012470

6. R08268, EC 1.14.14.1
   tamoxifen <-> N-Desmethyltamoxifen  (intracellular)
   Genes: CpipJ_CPIJ010175 or CpipJ_CPIJ010539 or CpipJ_CPIJ010541 or CpipJ_CPIJ010544 or CpipJ_CPIJ012470

7. R08274, EC 1.14.14.1
   H2O + NADP(+) + alpha-Hydroxy-N-desmethyltamoxifen <-> H(+) + dioxygen + NADPH + N-Desmethyltamoxifen  (intracellular)
   Genes: CpipJ_CPIJ010175 or CpipJ_CPIJ010539 or CpipJ_CPIJ010541 or CpipJ_CPIJ010544 or CpipJ_CPIJ012470

8. R08272, EC 1.14.14.1
   N-Desmethyltamoxifen <-> N,N-Didesmethyltamoxifen  (intracellular)
   Genes: CpipJ_CPIJ010175 or CpipJ_CPIJ010539 or CpipJ_CPIJ010541 or CpipJ_CPIJ010544 or CpipJ_CPIJ012470

9. R08294, EC 1.14.14.1
   H2O + NADP(+) + 3-Hydroxylidocaine <-> H(+) + dioxygen + NADPH + Lidocaine  (intracellular)
   Genes: CpipJ_CPIJ010175 or CpipJ_CPIJ010539 or CpipJ_CPIJ010541 or CpipJ_CPIJ010544 or CpipJ_CPIJ012470

10. R08293, EC 1.14.14.1
   Lidocaine <-> Monoethylglycinexylidide  (intracellular)
   Genes: CpipJ_CPIJ010175 or CpipJ_CPIJ010539 or CpipJ_CPIJ010541 or CpipJ_CPIJ010544 or CpipJ_CPIJ012470

11. R08285, EC 1.14.14.1
   H2O + NADP(+) + 4-Hydroxyifosfamide <-> H(+) + dioxygen + ifosfamide + NADPH  (intracellular)
   Genes: CpipJ_CPIJ010175 or CpipJ_CPIJ010539 or CpipJ_CPIJ010541 or CpipJ_CPIJ010544 or CpipJ_CPIJ012470

12. R08286, EC 1.14.14.1
   chloroacetaldehyde + Dechloroethylcyclophosphamide <-> ifosfamide  (intracellular)
   Genes: CpipJ_CPIJ010175 or CpipJ_CPIJ010539 or CpipJ_CPIJ010541 or CpipJ_CPIJ010544 or CpipJ_CPIJ012470

13. R08287, EC 1.14.14.1
   chloroacetaldehyde + 2-Dechloroethylifosfamide <-> ifosfamide  (intracellular)
   Genes: CpipJ_CPIJ010175 or CpipJ_CPIJ010539 or CpipJ_CPIJ010541 or CpipJ_CPIJ010544 or CpipJ_CPIJ012470

14. R08312, EC 1.14.14.1
   H2O + NADP(+) + Carbamazepine-10,11-epoxide <-> H(+) + dioxygen + carbamazepine + NADPH  (intracellular)
   Genes: CpipJ_CPIJ010175 or CpipJ_CPIJ010539 or CpipJ_CPIJ010541 or CpipJ_CPIJ010544 or CpipJ_CPIJ012470

15. R08313, EC 1.14.14.1
   H2O + NADP(+) + 3-Hydroxycarbamazepine <-> H(+) + dioxygen + carbamazepine + NADPH  (intracellular)
   Genes: CpipJ_CPIJ010175 or CpipJ_CPIJ010539 or CpipJ_CPIJ010541 or CpipJ_CPIJ010544 or CpipJ_CPIJ012470

16. Citalopram:oxygen oxidoreductase(deaminating)(flavin-containing), EC 1.4.3.4
   H2O + dioxygen + Citalopram <-> hydrogen peroxide + Citalopram aldehyde + dimethylaminium  (intracellular)
   Genes: CpipJ_CPIJ017420

17. Demethylcitalopram:oxygen oxidoreductase(deaminating)(flavin-containing), EC 1.4.3.4
   H2O + dioxygen + Demethylcitalopram <-> hydrogen peroxide + methylammonium + Citalopram aldehyde  (intracellular)
   Genes: CpipJ_CPIJ017420

18. didemethylcitalopram:oxygen oxidoreductase(deaminating)(flavin-containing), EC 1.4.3.4
   H2O + dioxygen + Didemethylcitalopram <-> NH4(+) + hydrogen peroxide + Citalopram aldehyde  (intracellular)
   Genes: CpipJ_CPIJ017420

19. R08303, EC 1.14.14.1
   H(+) + dioxygen + felbamate + NADPH <-> p-Hydroxyfelbamate + H2O + NADP(+)  (intracellular)
   Genes: CpipJ_CPIJ010175 or CpipJ_CPIJ010539 or CpipJ_CPIJ010541 or CpipJ_CPIJ010544 or CpipJ_CPIJ012470

20. R08304, EC 1.14.14.1
   H2O + NADP(+) + 2-Hydroxyfelbamate <-> H(+) + dioxygen + felbamate + NADPH  (intracellular)
   Genes: CpipJ_CPIJ010175 or CpipJ_CPIJ010539 or CpipJ_CPIJ010541 or CpipJ_CPIJ010544 or CpipJ_CPIJ012470

21. R08264, EC 1.14.14.1
   H2O + an oxidized flavoprotein + formaldehyde + Norcodeine <-> codeine(1+) + a reduced flavoprotein + dioxygen  (intracellular)
   Genes: CpipJ_CPIJ010175 or CpipJ_CPIJ010539 or CpipJ_CPIJ010541 or CpipJ_CPIJ010544 or CpipJ_CPIJ012470

22. R08261, EC 2.4.1.17
   H(+) + Codeine-6-glucuronide + UDP <-> codeine(1+) + UDP-alpha-D-glucuronate(3-)  (intracellular)
   Genes: CpipJ_CPIJ000351 or CpipJ_CPIJ004369 or CpipJ_CPIJ010762

23. R08262, EC 2.4.1.17
   H(+) + UDP + Morphine-3-glucuronide <-> morphine(1+) + UDP-alpha-D-glucuronate(3-)  (intracellular)
   Genes: CpipJ_CPIJ000351 or CpipJ_CPIJ004369 or CpipJ_CPIJ010762

24. R08263, EC 2.4.1.17
   H(+) + UDP + Morphine-6-glucuronide <-> morphine(1+) + UDP-alpha-D-glucuronate(3-)  (intracellular)
   Genes: CpipJ_CPIJ000351 or CpipJ_CPIJ004369 or CpipJ_CPIJ010762

25. 4-glutathionyl cyclophosphamide hydrolase, EC 2.5.1.18
   H2O + 4-Glutathionyl cyclophosphamide <-> Aldophosphamide + glutathione  (intracellular)
   Genes: CpipJ_CPIJ000031 or CpipJ_CPIJ002660 or CpipJ_CPIJ002661 or CpipJ_CPIJ009434 or CpipJ_CPIJ012756 or CpipJ_CPIJ014051 or CpipJ_CPIJ014052 or CpipJ_CPIJ014053 or CpipJ_CPIJ016212 or CpipJ_CPIJ018241 or CpipJ_CPIJ018633 or CpipJ_CPIJ020053

26. alcophosphamide:NAD+ oxidoreductase, EC 1.1.1.1
   H(+) + NADH(2-) + Aldophosphamide <-> Alcophosphamide + NAD(+)  (intracellular)
   Genes: CpipJ_CPIJ008783

27. 2-phenyl-1,3-propanediol monocarbamate:NAD+ oxidoreductase, EC 1.1.1.1
   H(+) + NADH(2-) + 3-Carbamoyl-2-phenylpropionaldehyde <-> 2-Phenyl-1,3-propanediol monocarbamate + NAD(+)  (intracellular)
   Genes: CpipJ_CPIJ008783

28. 4-hydroxy-5-phenyltetrahydro-1,3-oxazin-2-one:NAD+ oxidoreductase, EC 1.1.1.1
   H(+) + NADH(2-) + 5-Phenyl-1,3-oxazinane-2,4-dione <-> 4-Hydroxy-5-phenyltetrahydro-1,3-oxazin-2-one + NAD(+)  (intracellular)
   Genes: CpipJ_CPIJ008783

29. R08339, EC 1.14.14.1
   2-Ethylidene-1,5-dimethyl-3,3-diphenylpyrrolidine <-> Methadone  (intracellular)
   Genes: CpipJ_CPIJ010175 or CpipJ_CPIJ010539 or CpipJ_CPIJ010541 or CpipJ_CPIJ010544 or CpipJ_CPIJ012470

30. R08341, EC 1.14.14.1
   LAAM <-> nor-LAAM  (intracellular)
   Genes: CpipJ_CPIJ010175 or CpipJ_CPIJ010539 or CpipJ_CPIJ010541 or CpipJ_CPIJ010544 or CpipJ_CPIJ012470

31. R08342, EC 1.14.14.1
   nor-LAAM <-> dinor-LAAM  (intracellular)
   Genes: CpipJ_CPIJ010175 or CpipJ_CPIJ010539 or CpipJ_CPIJ010541 or CpipJ_CPIJ010544 or CpipJ_CPIJ012470

32. R08343, EC 1.14.14.1
   Citalopram <-> Demethylcitalopram  (intracellular)
   Genes: CpipJ_CPIJ010175 or CpipJ_CPIJ010539 or CpipJ_CPIJ010541 or CpipJ_CPIJ010544 or CpipJ_CPIJ012470

33. R08318, EC 1.14.14.1
   2-Hydroxycarbamazepine <-> 2-Hydroxyiminostilbene  (intracellular)
   Genes: CpipJ_CPIJ010175 or CpipJ_CPIJ010539 or CpipJ_CPIJ010541 or CpipJ_CPIJ010544 or CpipJ_CPIJ012470

34. R08340, EC 1.14.14.1
   2-Ethylidene-1,5-dimethyl-3,3-diphenylpyrrolidine <-> 2-Ethyl-5-methyl-3,3-diphenyl-1-pyrroline  (intracellular)
   Genes: CpipJ_CPIJ010175 or CpipJ_CPIJ010539 or CpipJ_CPIJ010541 or CpipJ_CPIJ010544 or CpipJ_CPIJ012470

Genes: CpipJ_CPIJ010175, CpipJ_CPIJ010539, CpipJ_CPIJ010541, CpipJ_CPIJ010544, CpipJ_CPIJ012470, CpipJ_CPIJ000031, CpipJ_CPIJ002660, CpipJ_CPIJ002661, CpipJ_CPIJ009434, CpipJ_CPIJ012756, CpipJ_CPIJ014051, CpipJ_CPIJ014052, CpipJ_CPIJ014053, CpipJ_CPIJ016212, CpipJ_CPIJ018241, CpipJ_CPIJ018633, CpipJ_CPIJ020053, CpipJ_CPIJ008783, CpipJ_CPIJ000351, CpipJ_CPIJ004369, CpipJ_CPIJ010762, CpipJ_CPIJ017420